Teichoic acid biosynthesis - Mucilaginibacter gossypii
KEGG pathway mgos00552
Organism: Mucilaginibacter gossypii (Prokaryotes > Bacteria > Bacteroidota > Mucilaginibacter)
Derived from the reference map by orthology, which does not show that the pathway is active here.
Class: Metabolism > Glycan biosynthesis and metabolism

Teichoic acids (TAs) are a class of cell surface glycopolymers found in the cell wall of Gram-positive bacteria. They are anionic polymers consisting of glycerol phosphate (GroP) or ribitol phosphate (RboP) repeat units linked by phosphodiester bonds. There are two types of teichoic acids: wall teichoic acid (WTA), which is attached to peptidoglycan by a disaccharide linkage unit, and lipoteichoic acid (LTA), which is attached to the plasma membrane by the Glc-DAG anchor. The repat units of both WTA and LTA may further be modified by glycosyl residues and/or D-alanine esters, generating structural variations.

Reactions:
* di-trans,poly-cis-Undecaprenyl diphosphate => di-trans,poly-cis-Undecaprenyl phosphate. di-trans,poly-cis-Undecaprenyl diphosphate + H2O <=> di-trans,poly-cis-Undecaprenyl phosphate + Orthophosphate (R05627, EC 3.6.1.27). Catalysed by undecaprenyl-diphosphatase: DIU38_029450.
* UDP-N-acetyl-D-glucosamine + di-trans,poly-cis-Undecaprenyl phosphate => N-Acetyl-alpha-D-glucosaminyl-diphospho-ditrans,octacis-undecaprenol. UDP-N-acetyl-D-glucosamine + di-trans,poly-cis-Undecaprenyl phosphate <=> N-Acetyl-alpha-D-glucosaminyl-diphospho-ditrans,octacis-undecaprenol + UMP (R12859, EC 2.7.8.33). Catalysed by UDP-GlcNAc:undecaprenyl-phosphate/decaprenyl-phosphate GlcNAc-1-phosphate transferase: DIU38_020710.
* N-Acetyl-alpha-D-glucosaminyl-diphospho-ditrans,octacis-undecaprenol + UDP-N-acetyl-D-mannosamine => N-Acetyl-beta-D-mannosaminyl-(1->4)-N-acetyl-alpha-D-glucosaminyl-diphospho-ditrans,octacis-undecaprenol. UDP-N-acetyl-D-mannosamine + N-Acetyl-alpha-D-glucosaminyl-diphospho-ditrans,octacis-undecaprenol <=> N-Acetyl-beta-D-mannosaminyl-(1->4)-N-acetyl-alpha-D-glucosaminyl-diphospho-ditrans,octacis-undecaprenol + UDP (R06129, EC 2.4.1.187). Catalysed by N-acetylglucosaminyldiphosphoundecaprenol N-acetyl-beta-D-mannosaminyltransferase: DIU38_000450.
